# RNA polymerase - Mesobacillus jeotgali
KEGG pathway mjo03020
Organism: Mesobacillus jeotgali (Prokaryotes > Bacteria > Bacilli > Mesobacillus)
Projected from a reference pathway through KEGG orthologs, so not all of it need apply to this organism.
Class: Genetic Information Processing > Transcription

[Genes]
  FOF60_00805: DNA-directed RNA polymerase subunit alpha [K03040; EC 2.7.7.6]
  rpoB (FOF60_00630): DNA-directed RNA polymerase subunit beta [K03043; EC 2.7.7.6]
  rpoC (FOF60_00635): DNA-directed RNA polymerase subunit beta' [K03046; EC 2.7.7.6]
  rpoE (FOF60_23450): DNA-directed RNA polymerase subunit delta [K03048]
  rpoZ (FOF60_08475): DNA-directed RNA polymerase subunit omega [K03060; EC 2.7.7.6]
